Peptidoglycan recycling in Dyella japonica A8

Class: Cell wall biogenesis. Proteins placed by automatic annotation (unreviewed entries).

Member: anhydro-N-acetylmuramic acid kinase (EC 2.7.1.170). Genes: anmK (HY57_02820, A0A075JXQ2)
  1,6-anhydro-N-acetyl-beta-muramate + ATP + H2O = N-acetyl-D-muramate 6-phosphate + ADP + H(+) [RHEA:24952]
Member: UDP-N-acetylmuramate L-alanyl-gamma-D-glutamyl-meso-2,6-diaminoheptanedioate ligase (EC 6.3.2.45). Genes: mpl (HY57_00060, A0A075JUH5)
  UDP-N-acetyl-alpha-D-muramate + L-alanyl-gamma-D-glutamyl-meso-2,6-diaminopimelate + ATP = UDP-N-acetyl-alpha-D-muramoyl-L-alanyl-gamma-D-glutamyl-meso-2,6-diaminopimelate + ADP + phosphate + H(+) [RHEA:29563]
Other members. Genes: nagZ (HY57_14355, A0A075K842)
